MapMan bin: Amino acid metabolism > biosynthesis > pyruvate family > pyruvate-derived amino acids > leucine > 2-isopropylmalate synthase
Species: Oryza brachyantha
Database: MapMan bin assignment (PLAZA 5.0)
Identifier: 4.1.3.2.5.1
Parent bin: Amino acid metabolism > biosynthesis > pyruvate family > pyruvate-derived amino acids > leucine

Genes assigned to this bin (2):
- OB12G12610
- OB11G12130
